Gluconeogenesis in Eurypyga helias

Class: Carbohydrate biosynthesis. Proteins placed by automatic annotation (unreviewed entries).

Member: phosphoenolpyruvate carboxykinase (GTP) (EC 4.1.1.32). Genes: N326_04065 (A0A093IP76)
  oxaloacetate + GTP = phosphoenolpyruvate + GDP + CO2 [RHEA:10388]
  L-seryl-[protein] + GTP = O-phospho-L-seryl-[protein] + GDP + H(+) [RHEA:64020]
Member: fructose-bisphosphatase (EC 3.1.3.11). Genes: N326_08626 (A0A093II73)
  beta-D-fructose 1,6-bisphosphate + H2O = beta-D-fructose 6-phosphate + phosphate [RHEA:11064]
Member: glucose-6-phosphatase (EC 3.1.3.9). Genes: N326_09904 (A0A093JAE7)
  D-glucose 6-phosphate + H2O = D-glucose + phosphate [RHEA:16689]
Member: triose-phosphate isomerase (EC 5.3.1.1); methylglyoxal synthase (EC 4.2.3.3). Genes: N326_04967 (A0A093IJ96)
  D-glyceraldehyde 3-phosphate = dihydroxyacetone phosphate [RHEA:18585]
  dihydroxyacetone phosphate = methylglyoxal + phosphate [RHEA:17937]
